A KEGG organism pathway
Organism: Panthera pardus (leopard) (Eukaryotes > Animals > Mammals > Carnivora)
The steps and any description are KEGG's general ones. This genome's genes are matched to them by orthology.

[Interactions and regulation (reference wiring, genes placed by orthology)]
- 109255826 [CDKN2A]/109255843 [CDKN2A] inhibits MDM2.
- MDM2 inhibits TP53.
- TP53 induces expression of FAS, BAX/109253093 [BAX]/109253096 [BAX], BAK1, PMAIP1 and BBC3 (this link is lost in the disease state).
- FASLG activates FAS.
- FAS activates FADD.
- FADD activates CASP8.
- CASP8 activates CASP3 and BID.
- CASP8 activates ATM and TP53 by phosphorylation.
- ATM activates TP53 by phosphorylation.
- ERBB2 activates PIK3CB group (PIK3CB, PIK3CD, PIK3CA, PIK3R2, PIK3R3, PIK3R1).
- ERBB2 indirectly activates MAPK1/MAPK3.
- PIK3CB group activates PDPK1.
- PDPK1 activates AKT3/AKT2/AKT1.
- AKT3/AKT2/AKT1 activates CDKN1A by phosphorylation.
- AKT3/AKT2/AKT1 inhibits BAD and CASP9 by phosphorylation.
- AKT3/AKT2/AKT1 indirectly activates BIRC2 group (BIRC2, XIAP, BIRC5, 109257521 [BIRC2_3]).
- BIRC2 group inhibits CASP3 and CASP9.
- CASP9 activates CASP3.
- CDKN1A inhibits CASP3 and MAP3K5.
- BAD inhibits BCL2L1 and BCL2.
- BCL2 inhibits BAX/109253093 [BAX]/109253096 [BAX] and BAK1.
- BCL2L1 inhibits BAX/109253093 [BAX]/109253096 [BAX] and BAK1.
- MAPK1/MAPK3 inhibits BAD by phosphorylation.
- 109269619 [CYC] binds APAF1.
- The complex of APAF1 + 109269619 [CYC] activates CASP9.
- PMAIP1 inhibits BCL2L1 and BCL2.
- BBC3 inhibits BCL2L1 and BCL2.

[Genes]
- MGST2 (109249523): microsomal glutathione S-transferase 2 [K00799; EC 2.5.1.18]
- MGST1 (109268670): microsomal glutathione S-transferase 1 isoform X1 [K00799; EC 2.5.1.18]
- 109271753: glutathione S-transferase A2 [K00799; EC 2.5.1.18]
- 109271754: glutathione S-transferase A4-like isoform X1 [K00799; EC 2.5.1.18]
- 109271755: glutathione S-transferase A2-like isoform X1 [K00799; EC 2.5.1.18]
- GSTA4 (109271756): glutathione S-transferase A4 [K00799; EC 2.5.1.18]
- 109271852: glutathione S-transferase Mu 4-like [K00799; EC 2.5.1.18]
- 109272003: glutathione S-transferase Mu 3 [K00799; EC 2.5.1.18]
- GSTO2 (109272865): glutathione S-transferase omega-2 isoform X1 [K00799; EC 2.5.1.18]
- GSTO1 (109272866): glutathione S-transferase omega-1 [K00799; EC 2.5.1.18]
- MGST3 (109276627): microsomal glutathione S-transferase 3 isoform X1 [K00799; EC 2.5.1.18]
- 109277454: glutathione S-transferase theta-1 isoform X1 [K00799; EC 2.5.1.18]
- 109277455: glutathione S-transferase theta-1-like [K00799; EC 2.5.1.18]
- 109277456: glutathione S-transferase theta-4-like [K00799; EC 2.5.1.18]
- 109277457: glutathione S-transferase theta-3-like isoform X1 [K00799; EC 2.5.1.18]
- 109277789: glutathione S-transferase theta-2B-like [K00799; EC 2.5.1.18]
- PIK3CB (109259912): phosphatidylinositol 4,5-bisphosphate 3-kinase catalytic subunit beta isoform [K00922; EC 2.7.1.153]
- PIK3CD (109274075): phosphatidylinositol 4,5-bisphosphate 3-kinase catalytic subunit delta isoform isoform X1 [K00922; EC 2.7.1.153]
- PIK3CA (109275159): phosphatidylinositol 4,5-bisphosphate 3-kinase catalytic subunit alpha isoform [K00922; EC 2.7.1.153]
- APAF1 (109265383): apoptotic protease-activating factor 1 isoform X1 [K02084]
- BAD (109246663): bcl2-associated agonist of cell death [K02158]
- BAX (109253092): apoptosis regulator BAX [K02159]
- 109253093: apoptosis regulator BAX [K02159]
- 109253096: apoptosis regulator BAX [K02159]
- BCL2 (109275625): apoptosis regulator Bcl-2 [K02161]
- CASP3 (109251018): caspase-3 isoform X1 [K02187; EC 3.4.22.56]
- REV3L (109263551): DNA polymerase zeta [K02350; EC 2.7.7.7]
- FADD (109246999): FAS-associated death domain protein [K02373]
- PIK3R2 (109247606): phosphatidylinositol 3-kinase regulatory subunit beta [K02649]
- PIK3R3 (109266953): phosphatidylinositol 3-kinase regulatory subunit gamma [K02649]
- PIK3R1 (109275060): phosphatidylinositol 3-kinase regulatory subunit alpha isoform X1 [K02649]
- TOP2A (109247450): DNA topoisomerase II [K03164; EC 5.6.2.2]
- TOP2B (109251389): DNA topoisomerase II [K03164; EC 5.6.2.2]
- POLH (109271669): DNA polymerase eta [K03509; EC 2.7.7.7]
- MAPK1 (109259699): mitogen-activated protein kinase 1 [K04371; EC 2.7.11.24]
- MAPK3 (109261343): mitogen-activated protein kinase 3 [K04371; EC 2.7.11.24]
- FASLG (109252525): tumor necrosis factor ligand superfamily member 6 [K04389]
- FAS (109255367): tumor necrosis factor receptor superfamily member 6 [K04390]
- CASP8 (109260762): caspase-8 isoform X1 [K04398; EC 3.4.22.61]
- CASP9 (109274153): caspase-9 isoform X1 [K04399; EC 3.4.22.62]
- MAP3K5 (109249879): mitogen-activated protein kinase kinase kinase 5 isoform X1 [K04426; EC 2.7.11.25]
- TP53 (109245932): cellular tumor antigen p53 [K04451]
- AKT3 (109251379): RAC-gamma serine/threonine-protein kinase isoform X1 [K04456; EC 2.7.11.1]
- AKT2 (109256570): RAC-beta serine/threonine-protein kinase [K04456; EC 2.7.11.1]
- AKT1 (109257810): RAC-alpha serine/threonine-protein kinase isoform X1 [K04456; EC 2.7.11.1]
- BCL2L1 (109272592): bcl-2-like protein 1 [K04570]
- XIAP (109250719): E3 ubiquitin-protein ligase XIAP [K04725; EC 2.3.2.27]
- BID (109276279): BH3-interacting domain death agonist [K04726]
- ATM (109278700): serine-protein kinase ATM isoform X1 [K04728; EC 2.7.11.1]
- ERBB2 (109247423): receptor tyrosine-protein kinase erbB-2 isoform X1 [K05083; EC 2.7.10.1]
- ABCC2 (109272756): ATP-binding cassette, subfamily C (CFTR/MRP), member 2 [K05666]
- PDPK1 (109278175): 3-phosphoinositide-dependent protein kinase 1 isoform X1 [K06276; EC 2.7.11.1]
- 109255826: cyclin-dependent kinase inhibitor 2A [K06621]
- 109255843: cyclin-dependent kinase inhibitor 2A [K06621]
- CDKN1A (109271531): cyclin-dependent kinase inhibitor 1 [K06625]
- MDM2 (109270482): E3 ubiquitin-protein ligase Mdm2 isoform X1 [K06643; EC 2.3.2.27]
- BIRC5 (109276862): baculoviral IAP repeat-containing protein 5 isoform X1 [K08731]
- MLH1 (109248723): DNA mismatch repair protein MLH1 [K08734]
- MSH2 (109247022): DNA mismatch repair protein MSH2 [K08735]
- MSH3 (109274919): DNA mismatch repair protein MSH3 [K08736]
- MSH6 (109247090): DNA mismatch repair protein MSH6 [K08737]
- 109269619: cytochrome c [K08738]
- PMAIP1 (109275651): phorbol-12-myristate-13-acetate-induced protein 1 [K10131]
- BBC3 (109252887): bcl-2-binding component 3 [K10132]
- BRCA1 (109258507): breast cancer type 1 susceptibility protein isoform X1 [K10605; EC 2.3.2.27]
- XPA (109270111): DNA-repair protein complementing XP-A cells [K10847]
- ERCC1 (109253235): DNA excision repair protein ERCC-1 [K10849]
- BAK1 (109271451): bcl-2 homologous antagonist/killer [K14021]
- SLC31A1 (109269956): solute carrier family 31 (copper transporter), member 1 [K14686]
- 109257521: baculoviral IAP repeat-containing protein 3-like [K16060]
- BIRC2 (109257526): baculoviral IAP repeat-containing protein 2 [K16060]
- ATP7A (109258951): P-type Cu+ transporter [K17686; EC 7.2.2.8]
- ATP7B (109265996): P-type Cu+ transporter [K17686; EC 7.2.2.8]
- 109246865: glutathione S-transferase P-like [K23790; EC 2.5.1.18]
- 109246991: LOW QUALITY PROTEIN: glutathione S-transferase P 2-like [K23790; EC 2.5.1.18]

Name of this pathway: Platinum drug resistance - Panthera pardus (leopard)
KEGG pathway ppad01524
Class: Human Diseases > Drug resistance: antineoplastic
